One subsystem of Gut microbiome atlas model msp_0817, a genome-scale metabolic model of unclassified Faecalibacterium (metagenomic species pangenome msp_0817): 4 reactions.
The model file names no subsystems; reactions are grouped by the subsystem or pathway that their identifiers have in BiGG, VMH, KEGG or MetaCyc, so a group may be only a fragment of its pathway.

reaction | equation | compartment | EC | gene rule | PMID
3-Fumarylpyruvate acylhydrolase | H2O + 3-Fumarylpyruvate -> Pyruvate + H+ + Fumarate | cytosol | 3.7.1.5 | - | -
5-carboxymethyl-2-hydroxymuconic-semialdehyde:NAD+ oxidoreductase | H2O + NAD + 5-Carboxymethyl-2-hydroxymuconic semialdehyde -> NADH + 2 H+ + 5-Carboxymethyl-2-hydroxymuconate | cytosol | 1.2.1.45, 1.2.1.60 | - | -
5-Carboxymethyl-2-hydroxymuconate | 5-Carboxymethyl-2-hydroxymuconate -> 5-Carboxy-2-oxohept-3-enedioate | cytosol | 5.3.3.10 | - | -
3,4-Dihydroxyphenylethyleneglycol:NAD+ oxidoreductase | NADH + H+ + 3,4-Dihydroxymandelaldehyde -> NAD + 3,4-Dihydroxyphenylethyleneglycol | cytosol | 1.1.1.1 | - | -

Subsystem: Tyrosine metabolism